A KEGG organism pathway
Organism: Fretibacter rubidus (Prokaryotes > Bacteria > Alphaproteobacteria > Fretibacter)
Projected from a reference pathway through KEGG orthologs, so not all of it need apply to this organism.
Only part of this genome's gene assignments is listed here.

[Reactions]
* alpha-D-Galactose => alpha-D-Galactose 1-phosphate. ATP + alpha-D-Galactose <=> ADP + alpha-D-Galactose 1-phosphate (R01092, EC 2.7.1.6). Catalysed by galactokinase: galK (AB6B37_02275), galK (AB6B37_08640).
* Lactose => alpha-D-Glucose + D-Galactose. Lactose + H2O <=> alpha-D-Glucose + D-Galactose (R01678, EC 3.2.1.23). Catalysed by beta-galactosidase: AB6B37_15625.
* Galactan => D-Galactose. Galactan + H2O <=> D-Galactose + Galactan (R01105, EC 3.2.1.23). Catalysed by beta-galactosidase: AB6B37_15625; beta-galactosidase: AB6B37_08625.
* D-Glucose 1-phosphate <=> UDP-glucose. UTP + D-Glucose 1-phosphate <=> Diphosphate + UDP-glucose (R00289, EC 2.7.7.9). Catalysed by UTP--glucose-1-phosphate uridylyltransferase: galU (AB6B37_01790).

Name of this pathway: Galactose metabolism - Fretibacter rubidus
KEGG pathway frb00052
Class: Metabolism > Carbohydrate metabolism

[Modules complete in this genome]
* UDP-Gal biosynthesis, Gal => UDP-Gal (M00554)
